Sulfur relay system - Thiopseudomonas alkaliphila
KEGG pathway pbb04122
Organism: Thiopseudomonas alkaliphila (Prokaryotes > Bacteria > other Gammaproteobacteria > Thiopseudomonas)
Genes are placed on KEGG's reference pathway by orthology. The organism may not use every step.
Class: Genetic Information Processing > Folding, sorting and degradation

Interactions and regulation (reference wiring, genes placed by orthology)
  Key: -> activation, -| inhibition, => induced expression, =| repressed expression, --- binding, -+- dissociation, ..> indirect effect, -/- lost interaction, ... state change.
  AKN87_11705 [iscS] -> AKN87_02390 [TST]/AKN87_07155 [TST]
  AKN87_11705 [iscS] -> AKN87_02095 [tusA]/AKN87_04470 [tusA]
  AKN87_02095 [tusA]/AKN87_04470 [tusA] -> AKN87_01520 [tusD]
  AKN87_01520 [tusD] -> AKN87_01525 [tusC]; AKN87_01535 [tusE]
  AKN87_01535 [tusE] -> mnmA (binding/association)
  AKN87_09155 [moaD] --- AKN87_04145 [moeB]
  AKN87_09155 [moaD] -> AKN87_09160 [MOCS2B]
  AKN87_11705 [iscS] -> AKN87_04145 [moeB]
  AKN87_01530 [tusB] -> AKN87_01525 [tusC]
  AKN87_11705 [iscS] -> AKN87_06885 [thiI]

Genes
  AKN87_11705: cysteine desulfurase [K04487; EC 2.8.1.7]
  AKN87_02390: hypothetical protein [K01011; EC 2.8.1.1, 2.8.1.2]
  AKN87_07155: thiosulfate sulfurtransferase [K01011; EC 2.8.1.1, 2.8.1.2]
  AKN87_02095: hypothetical protein [K04085; EC 2.8.1.-]
  AKN87_04470: response regulator SirA [K04085; EC 2.8.1.-]
  AKN87_01530: hypothetical protein [K07237]
  AKN87_01525: sulfur relay protein TusC [K07236]
  AKN87_01520: sulfurtransferase [K07235; EC 2.8.1.-]
  AKN87_01535: sulfur relay protein TusE [K11179; EC 2.8.1.-]
  mnmA (AKN87_05230): tRNA 2-thiouridylase [K00566; EC 2.8.1.13]
  AKN87_09160: molybdenum cofactor biosynthesis protein MoaE [K03635; EC 2.8.1.12]
  AKN87_07925: molybdenum cofactor biosynthesis protein A [K03639; EC 4.1.99.22]
  AKN87_09155: molybdenum cofactor biosynthesis protein MoaD [K03636]
  AKN87_04145: molybdopterin-synthase adenylyltransferase [K21029; EC 2.7.7.80]
  moaC (AKN87_08215): molybdenum cofactor biosynthesis protein MoaC [K03637; EC 4.6.1.17]
  AKN87_08205: molybdopterin biosynthesis protein B [K03638; EC 2.7.7.75]
  AKN87_06885: tRNA s(4)U8 sulfurtransferase [K03151; EC 2.8.1.4]
  AKN87_07750: thiamine biosynthesis protein ThiS [K03154]
  AKN87_08965: thiamine biosynthesis protein ThiS [K03154]
